Regulon: AALP_AA3G010900 targets
Species: Arabis alpina
Database: PlantRegMap
Method: promoter motif matches that lie in conserved elements or pass the FunTFBS conservation filter

Targets with a functional binding site (FunTFBS) (71):
AALP_AA8G046100, AALP_AAs67696U000400, AALP_AA5G108900, AALP_AA1G232800, AALP_AA5G058700, AALP_AA1G349700, AALP_AA6G192900, AALP_AA8G074100, AALP_AA1G031800, AALP_AA7G255400, AALP_AA1G325500, AALP_AA2G047000, AALP_AA7G214200, AALP_AA1G349400, AALP_AA1G077000, AALP_AA2G118700, AALP_AA6G209400, AALP_AA1G246900, AALP_AA5G098300, AALP_AA3G212400, AALP_AA3G318600, AALP_AA6G133600, AALP_AA4G022400, AALP_AA8G316500, AALP_AA8G257800,
AALP_AA4G016000, AALP_AA4G041700, AALP_AA2G168800, AALP_AA7G185500, AALP_AA3G075800, AALP_AA3G061700, AALP_AA6G284300, AALP_AA2G048200, AALP_AA8G409900, AALP_AA7G156300, AALP_AA8G172700, AALP_AA6G021600, AALP_AA8G286200, AALP_AA6G044700, AALP_AA7G190800, AALP_AA8G192600, AALP_AA1G349800, AALP_AA7G003700, AALP_AAs50735U000200, AALP_AA3G376200, AALP_AA8G340900, AALP_AA5G043100, AALP_AA5G234100, AALP_AA4G092900, AALP_AA1G005000,
AALP_AA4G022300, AALP_AA1G312600, AALP_AA1G285400, AALP_AA7G210100, AALP_AA6G004600, AALP_AA5G269100, AALP_AA1G314800, AALP_AA8G472800, AALP_AA8G097600, AALP_AA7G003600, AALP_AA1G267300, AALP_AA2G047100, AALP_AAs59400U000600, AALP_AAs70859U000100, AALP_AAs68488U000700, AALP_AA7G210900, AALP_AA5G268800, AALP_AA8G341000, AALP_AA6G281500, AALP_AA5G024900, AALP_AA1G106900

Targets with a motif in a conserved element (203):
AALP_AA1G011600, AALP_AA1G016500, AALP_AA1G017400, AALP_AA1G022000, AALP_AA1G044300, AALP_AA1G069900, AALP_AA1G098300, AALP_AA1G101000, AALP_AA1G120500, AALP_AA1G120700, AALP_AA1G120800, AALP_AA1G142700, AALP_AA1G143100, AALP_AA1G151600, AALP_AA1G154200, AALP_AA1G195500, AALP_AA1G200100, AALP_AA1G203500, AALP_AA1G212200, AALP_AA1G223400, AALP_AA1G236600, AALP_AA1G240900, AALP_AA1G241000, AALP_AA1G245700, AALP_AA1G277100,
AALP_AA1G292900, AALP_AA1G304500, AALP_AA1G313200, AALP_AA1G313900, AALP_AA2G047700, AALP_AA2G050600, AALP_AA2G070200, AALP_AA2G070400, AALP_AA2G092000, AALP_AA2G102000, AALP_AA2G154100, AALP_AA2G166600, AALP_AA2G175000, AALP_AA2G179000, AALP_AA2G182500, AALP_AA2G200400, AALP_AA2G228300, AALP_AA2G236900, AALP_AA2G237000, AALP_AA2G256300, AALP_AA2G260500, AALP_AA3G004300, AALP_AA3G028500, AALP_AA3G051200, AALP_AA3G054200,
AALP_AA3G055700, AALP_AA3G063600, AALP_AA3G064200, AALP_AA3G066600, AALP_AA3G086600, AALP_AA3G087900, AALP_AA3G093000, AALP_AA3G093100, AALP_AA3G099200, AALP_AA3G099700, AALP_AA3G123800, AALP_AA3G140400, AALP_AA3G157100, AALP_AA3G170800, AALP_AA3G195100, AALP_AA3G225900, AALP_AA3G249900, AALP_AA3G252600, AALP_AA3G280600, AALP_AA3G280700, AALP_AA3G298800, AALP_AA3G337900, AALP_AA3G338400, AALP_AA3G341800, AALP_AA3G350500,
AALP_AA3G357000, AALP_AA4G007300, AALP_AA4G023600, AALP_AA4G041800, AALP_AA4G056600, AALP_AA4G073800, AALP_AA4G095900, AALP_AA4G108900, AALP_AA4G130900, AALP_AA4G154700, AALP_AA4G163700, AALP_AA4G174200, AALP_AA4G178800, AALP_AA4G187600, AALP_AA4G194800, AALP_AA4G194900, AALP_AA4G232700, AALP_AA4G246900, AALP_AA4G247000, AALP_AA4G251400, AALP_AA4G253100, AALP_AA4G256800, AALP_AA5G031100, AALP_AA5G037000, AALP_AA5G038800,
AALP_AA5G040600, AALP_AA5G048000, AALP_AA5G093500, AALP_AA5G093600, AALP_AA5G110900, AALP_AA5G131300, AALP_AA5G131900, AALP_AA5G137800, AALP_AA5G147100, AALP_AA5G152500, AALP_AA5G177800, AALP_AA5G188600, AALP_AA5G196900, AALP_AA5G198100, AALP_AA5G200200, AALP_AA5G200500, AALP_AA5G207900, AALP_AA5G232800, AALP_AA5G259100, AALP_AA5G261800, AALP_AA5G268900, AALP_AA5G281900, AALP_AA6G030600, AALP_AA6G036700, AALP_AA6G041300,
AALP_AA6G088300, AALP_AA6G094200, AALP_AA6G095400, AALP_AA6G100900, AALP_AA6G124800, AALP_AA6G185600, AALP_AA6G216500, AALP_AA6G275300, AALP_AA6G278500, AALP_AA6G290500, AALP_AA6G321800, AALP_AA7G001500, AALP_AA7G019500, AALP_AA7G023600, AALP_AA7G034300, AALP_AA7G063500, AALP_AA7G069100, AALP_AA7G080800, AALP_AA7G088400, AALP_AA7G094400, AALP_AA7G110900, AALP_AA7G130900, AALP_AA7G140000, AALP_AA7G143200, AALP_AA7G239900,
AALP_AA7G268000, AALP_AA8G019600, AALP_AA8G029400, AALP_AA8G045700, AALP_AA8G047200, AALP_AA8G048600, AALP_AA8G052100, AALP_AA8G072000, AALP_AA8G079300, AALP_AA8G086700, AALP_AA8G096800, AALP_AA8G106700, AALP_AA8G140000, AALP_AA8G140300, AALP_AA8G164200, AALP_AA8G168600, AALP_AA8G171900, AALP_AA8G184500, AALP_AA8G243100, AALP_AA8G276000, AALP_AA8G308800, AALP_AA8G309400, AALP_AA8G334100, AALP_AA8G347500, AALP_AA8G347600,
AALP_AA8G354700, AALP_AA8G366500, AALP_AA8G376900, AALP_AA8G396100, AALP_AA8G400500, AALP_AA8G409100, AALP_AA8G420500, AALP_AA8G423100, AALP_AA8G425300, AALP_AA8G426300, AALP_AA8G436400, AALP_AA8G445900, AALP_AA8G454900, AALP_AA8G470100, AALP_AA8G472200, AALP_AA8G489900, AALP_AA8G500700, AALP_AA8G506300, AALP_AA8G508800, AALP_AA8G509400, AALP_AAs45999U001600, AALP_AAs50386U000200, AALP_AAs60756U000100, AALP_AAs61025U000100, AALP_AAs67696U000200,
AALP_AAs72293U000300, AALP_AAs72293U000400, MOCS3
